Fatty acid biosynthesis in Pelagovum pacificum

Class: Lipid metabolism. Proteins placed by automatic annotation (unreviewed entries).

Member: enoyl-[acyl-carrier-protein] reductase (NADH) (EC 1.3.1.9). Genes: fabI (FHY64_03450, A0A5C5GC41), fabI (FHY64_07035, A0A5C5GE18), FHY64_08910 (A0A5C5GGN3)
  a 2,3-saturated acyl-[ACP] + NAD(+) = a (2E)-enoyl-[ACP] + NADH + H(+) [RHEA:10240]
Member: beta-ketoacyl-[acyl-carrier-protein] synthase III (EC 2.3.1.180). Genes: fabH (FHY64_04385, A0A5C5GCR8)
  malonyl-[ACP] + acetyl-CoA + H(+) = 3-oxobutanoyl-[ACP] + CO2 + CoA [RHEA:12080]
Member: 3-hydroxyacyl-[acyl-carrier-protein] dehydratase (EC 4.2.1.59). Genes: fabA (FHY64_08900, A0A5C5GF39)
  a (3R)-hydroxyacyl-[ACP] = a (2E)-enoyl-[ACP] + H2O [RHEA:13097]
Member: 3-oxoacyl-[acyl-carrier-protein] reductase (EC 1.1.1.100). Genes: fabG (FHY64_01150, A0A5C5GD82)
  a (3R)-hydroxyacyl-[ACP] + NADP(+) = a 3-oxoacyl-[ACP] + NADPH + H(+) [RHEA:17397]
Member: beta-ketoacyl-[acyl-carrier-protein] synthase I (EC 2.3.1.41); beta-ketoacyl-[acyl-carrier-protein] synthase II (EC 2.3.1.179). Genes: fabF (FHY64_01165, A0A5C5GCR7)
  a fatty acyl-[ACP] + malonyl-[ACP] + H(+) = a 3-oxoacyl-[ACP] + holo-[ACP] + CO2 [RHEA:22836]
  (9Z)-hexadecenoyl-[ACP] + malonyl-[ACP] + H(+) = 3-oxo-(11Z)-octadecenoyl-[ACP] + holo-[ACP] + CO2 [RHEA:55040]
Other members. Genes: FHY64_18930 (A0A5C5G981), acpP (FHY64_01155, A0A5C5GAW6), accB (FHY64_05960, A0A5C5GE83)
